# Polymorphospora rubra NBRC 101157

Carbohydrate-active enzymes of this genome, by CAZy family (locus or protein name [GenBank protein]).
Taxonomy ID: 338584
Lineage: cellular organisms; Bacteria; Bacillati; Actinomycetota; Actinomycetes; Micromonosporales; Micromonosporaceae; Polymorphospora
Glycoside Hydrolases (GH) in 135 proteins; GlycosylTransferases (GT) in 86 proteins; Polysaccharide Lyases (PL) in 17 proteins; Carbohydrate Esterases (CE) in 11 proteins; Auxiliary Activitys (AA) in 3 proteins; Carbohydrate-Binding Modules (CBM) in 99 proteins

GH1 (7): Prubr_60340 (fragment) [BCJ69013.1]; Prubr_05940 [BCJ63573.1]; Prubr_42630 [BCJ67242.1]; Prubr_00830 [BCJ63062.1]; Prubr_58080 [BCJ68787.1]; Prubr_31470 [BCJ66126.1]; Prubr_60350 (fragment) [BCJ69014.1]
GH2 (1): Prubr_38980 [BCJ66877.1]
GH2+CBM42 (1): Prubr_08780 [BCJ63857.1]
GH3 (4): Prubr_57300 [BCJ68709.1]; Prubr_06140 [BCJ63593.1]; Prubr_38430 (NagZ) [BCJ66822.1]; Prubr_48160 [BCJ67795.1]
GH5 (1): Prubr_11100 [BCJ64089.1]
GH5+CBM2 (2): Prubr_59870 [BCJ68966.1]; Prubr_45610 [BCJ67540.1]
GH6 (1): Prubr_34600 [BCJ66439.1]
GH6+CBM2 (1): Prubr_47840 [BCJ67763.1]
GH9 (1): Prubr_72220 [BCJ70201.1]
GH9+CBM3+CBM2 (1): Prubr_42700 [BCJ67249.1]
GH10+CBM2 (1): Prubr_72120 (Xyna_2) [BCJ70191.1]
GH10+CBM22 (1): Prubr_45510 [BCJ67530.1]
GH11+CBM2 (1): Prubr_54500 [BCJ68429.1]
GH12 (1): Prubr_52960 [BCJ68275.1]
GH13 (9): Prubr_33200 [BCJ66299.1]; Prubr_33500 [BCJ66329.1]; Prubr_22990 (Malz_1) [BCJ65278.1]; Prubr_33490 [BCJ66328.1]; Prubr_33510 [BCJ66330.1]; Prubr_64920 (Malz_2) [BCJ69471.1]; Prubr_10320 (fragment) [BCJ64011.1]; Prubr_33520 (GlgE) [BCJ66331.1]; Prubr_69280 (TreY) [BCJ69907.1]
GH13+CBM20 (2): Prubr_33480 (AmyA) [BCJ66327.1]; Prubr_58510 [BCJ68830.1]
GH13+CBM20+CBM20+CBM20 (1): Prubr_73790 [BCJ70358.1]
GH13+CBM41+CBM41+CBM48+GH13 (1): Prubr_01960 [BCJ63175.1]
GH15 (4): Prubr_09070 (OtsB) [BCJ63886.1]; Prubr_57320 [BCJ68711.1]; Prubr_68160 [BCJ69795.1]; Prubr_54180 [BCJ68397.1]
GH16+CBM13 (1): Prubr_35340 [BCJ66513.1]
GH18 (1): Prubr_05620 [BCJ63541.1]
GH18+CBM13 (1): Prubr_58140 [BCJ68793.1]
GH20 (1): Prubr_07700 [BCJ63749.1]
GH26 (3): Prubr_14590 [BCJ64438.1]; Prubr_66480 [BCJ69627.1]; Prubr_14670 [BCJ64446.1]
GH30+CBM13 (1): Prubr_60250 (SrfJ) [BCJ69004.1]
GH31 (1): Prubr_56040 [BCJ68583.1]
GH33 (1): Prubr_64840 [BCJ69463.1]
GH35 (1): Prubr_43820 [BCJ67361.1]
GH36 (1): Prubr_70580 (GalA) [BCJ70037.1]
GH39 (1): Prubr_28190 [BCJ65798.1]
GH42 (1): Prubr_56060 [BCJ68585.1]
GH43 (4): Prubr_17250 (fragment) [BCJ64704.1]; Prubr_54830 [BCJ68462.1]; Prubr_71540 (XsA) [BCJ70133.1]; Prubr_00810 [BCJ63060.1]
GH43+CBM42 (2): Prubr_17230 [BCJ64702.1]; Prubr_17220 [BCJ64701.1]
GH43+CBM91 (2): Prubr_54860 (Xyna_1) [BCJ68465.1]; Prubr_55310 [BCJ68510.1]
GH55 (1): Prubr_66470 [BCJ69626.1]
GH59 (1): Prubr_11070 [BCJ64086.1]
GH63 (1): Prubr_12440 [BCJ64223.1]
GH64 (1): Prubr_57670 [BCJ68746.1]
GH65 (3): Prubr_20000 (fragment) [BCJ64979.1]; Prubr_60110 [BCJ68990.1]; Prubr_28400 [BCJ65819.1]
GH73 (2): Prubr_02690 [BCJ63248.1]; Prubr_00740 [BCJ63053.1]
GH74+CBM2 (1): Prubr_06420 [BCJ63621.1]
GH77 (1): Prubr_33410 [BCJ66320.1]
GH81 (1): Prubr_06280 [BCJ63607.1]
GH87 (1): Prubr_57840 [BCJ68763.1]
GH88 (1): Prubr_24420 [BCJ65421.1]
GH95 (1): Prubr_56050 [BCJ68584.1]
GH114 (1): Prubr_39690 [BCJ66948.1]
GH121 (2): Prubr_71520 [BCJ70131.1]; Prubr_54810 [BCJ68460.1]
GH127 (1): Prubr_71600 [BCJ70139.1]
GH133 (1): Prubr_01000 [BCJ63079.1]
GH135 (1): Prubr_39700 (fragment) [BCJ66949.1]
GH146 (1): Prubr_51600 [BCJ68139.1]
GH154 (1): Prubr_11090 [BCJ64088.1]
GH166 (1): Prubr_68810 [BCJ69860.1]
GH176 (5): Prubr_09810 [BCJ63960.1]; Prubr_01330 [BCJ63112.1]; Prubr_71060 (fragment) [BCJ70085.1]; Prubr_01090 [BCJ63088.1]; Prubr_40650 [BCJ67044.1]
GH183 (1): Prubr_55600 [BCJ68539.1]
GH184 (12): Prubr_69480 [BCJ69927.1]; Prubr_47370 [BCJ67716.1]; Prubr_44900 [BCJ67469.1]; Prubr_44960 [BCJ67475.1]; Prubr_29860 [BCJ65965.1]; Prubr_09760 [BCJ63955.1]; Prubr_12810 [BCJ64260.1]; Prubr_00380 [BCJ63017.1]; Prubr_44980 [BCJ67477.1]; Prubr_26830 [BCJ65662.1]; Prubr_08210 [BCJ63800.1]; Prubr_06900 [BCJ63669.1]
GH191 (1): Prubr_68780 [BCJ69857.1]
GH193 (1): Prubr_28200 [BCJ65799.1]
GH195+CBM32+CBM32 (1): Prubr_45160 [BCJ67495.1]
GHnc (5): Prubr_31990 [BCJ66178.1]; Prubr_02730 [BCJ63252.1]; Prubr_00990 (fragment) [BCJ63078.1]; Prubr_07310 [BCJ63710.1]; Prubr_44820 [BCJ67461.1]
GT1 (7): Prubr_63810 (Rhlβ-2) [BCJ69360.1]; Prubr_64010 [BCJ69380.1]; Prubr_43540 [BCJ67333.1]; Prubr_12450 [BCJ64224.1]; Prubr_57310 [BCJ68710.1]; Prubr_63840 [BCJ69363.1]; Prubr_67000 [BCJ69679.1]
GT2 (25): Prubr_20150 [BCJ64994.1]; Prubr_70840 [BCJ70063.1]; Prubr_60620 [BCJ69041.1]; Prubr_08810 [BCJ63860.1]; Prubr_47590 [BCJ67738.1]; Prubr_69430 [BCJ69922.1]; Prubr_45100 [BCJ67489.1]; Prubr_43720 [BCJ67351.1]; Prubr_38010 [BCJ66780.1]; Prubr_04190 [BCJ63398.1]; Prubr_64000 [BCJ69379.1]; Prubr_20080 [BCJ64987.1]; Prubr_43730 [BCJ67352.1]; Prubr_34590 [BCJ66438.1]; Prubr_43880 [BCJ67367.1]; Prubr_26320 [BCJ65611.1]; Prubr_20070 [BCJ64986.1]; Prubr_47570 [BCJ67736.1]; Prubr_38000 [BCJ66779.1]; Prubr_43860 [BCJ67365.1]; Prubr_48030 [BCJ67782.1]; Prubr_37990 [BCJ66778.1]; Prubr_38090 [BCJ66788.1]; Prubr_73910 [BCJ70370.1]; Prubr_43890 [BCJ67368.1]
GT4 (25): Prubr_35880 [BCJ66567.1]; Prubr_56900 [BCJ68669.1]; Prubr_56590 [BCJ68638.1]; Prubr_68740 (IcsA) [BCJ69853.1]; Prubr_48060 [BCJ67785.1]; Prubr_43930 [BCJ67372.1]; Prubr_49740 [BCJ67953.1]; Prubr_48440 [BCJ67823.1]; Prubr_07280 [BCJ63707.1]; Prubr_65820 [BCJ69561.1]; Prubr_28730 [BCJ65852.1]; Prubr_13850 [BCJ64364.1]; Prubr_19720 [BCJ64951.1]; Prubr_35420 [BCJ66521.1]; Prubr_26140 [BCJ65593.1]; Prubr_69300 [BCJ69909.1]; Prubr_58330 [BCJ68812.1]; Prubr_38040 [BCJ66783.1]; Prubr_59470 [BCJ68926.1]; Prubr_07430 [BCJ63722.1]; Prubr_31560 (MshA) [BCJ66135.1]; Prubr_33830 [BCJ66362.1]; Prubr_01010 [BCJ63080.1]; Prubr_04640 [BCJ63443.1]; Prubr_56830 [BCJ68662.1]
GT8 (1): Prubr_62350 [BCJ69214.1]
GT9 (3): Prubr_48100 [BCJ67789.1]; Prubr_48040 (fragment) [BCJ67783.1]; Prubr_20550 [BCJ65034.1]
GT20 (2): Prubr_04500 (Otsa_1) [BCJ63429.1]; Prubr_09060 (Otsa_2) [BCJ63885.1]
GT26 (2): Prubr_24410 (WecG) [BCJ65420.1]; Prubr_14680 [BCJ64447.1]
GT28 (2): Prubr_54140 [BCJ68393.1]; Prubr_03850 (MurG) [BCJ63364.1]
GT39 (1): Prubr_32900 [BCJ66269.1]
GT51 (3): Prubr_29440 [BCJ65923.1]; Prubr_09110 [BCJ63890.1]; Prubr_25210 [BCJ65500.1]
GT55 (1): Prubr_39070 (fragment) [BCJ66886.1]
GT87 (5): Prubr_43870 [BCJ67366.1]; Prubr_25440 [BCJ65523.1]; Prubr_40710 [BCJ67050.1]; Prubr_11970 [BCJ64176.1]; Prubr_54780 [BCJ68457.1]
GT119 (2): Prubr_03860 (FtsW) [BCJ63365.1]; Prubr_24360 [BCJ65415.1]
GT121 (1): Prubr_07420 [BCJ63721.1]
GTnc (6): Prubr_20060 [BCJ64985.1]; Prubr_33360 [BCJ66315.1]; Prubr_48050 [BCJ67784.1]; Prubr_20540 [BCJ65033.1]; Prubr_58320 [BCJ68811.1]; Prubr_33390 [BCJ66318.1]
PL1 (3): Prubr_30590 (PeL) [BCJ66038.1]; Prubr_72790 [BCJ70258.1]; Prubr_60170 (PelA) [BCJ68996.1]
PL9 (1): Prubr_52970 [BCJ68276.1]
PL12+CBM66 (1): Prubr_66440 [BCJ69623.1]
CE1 (1): Prubr_05150 [BCJ63494.1]
CE3+CBM2 (1): Prubr_69080 [BCJ69887.1]
CE4 (3): Prubr_31230 [BCJ66102.1]; Prubr_54150 [BCJ68394.1]; Prubr_23120 [BCJ65291.1]
CE7 (2): Prubr_12990 [BCJ64278.1]; Prubr_35330 [BCJ66512.1]
CE9 (1): Prubr_30710 (NagA) [BCJ66050.1]
CE14 (2): Prubr_14020 [BCJ64381.1]; Prubr_34750 (MshB) [BCJ66454.1]
AA10+CBM12 (1): Prubr_58850 (Cpbd_2) [BCJ68864.1]
AA10+CBM2 (2): Prubr_28570 [BCJ65836.1]; Prubr_01890 (Cpbd_1) [BCJ63168.1]
CBM2 (9): Prubr_16850 [BCJ64664.1]; Prubr_71850 [BCJ70164.1]; Prubr_53570 (fragment) [BCJ68336.1]; Prubr_63720 [BCJ69351.1]; Prubr_53140 [BCJ68293.1]; Prubr_45500 [BCJ67529.1]; Prubr_72660 (fragment) [BCJ70245.1]; Prubr_69570 [BCJ69936.1]; Prubr_64560 [BCJ69435.1]
CBM2+GH18 (4): Prubr_36000 [BCJ66579.1]; Prubr_36200 [BCJ66599.1]; Prubr_36190 [BCJ66598.1]; Prubr_04380 [BCJ63417.1]
CBM2+GH48 (1): Prubr_00820 [BCJ63061.1]
CBM2+GH5 (1): Prubr_38470 [BCJ66826.1]
CBM2+GH5+CBM46 (1): Prubr_00570 [BCJ63036.1]
CBM2+GH6 (1): Prubr_10520 [BCJ64031.1]
CBM2+PL1 (1): Prubr_46270 [BCJ67606.1]
CBM2+PL11 (1): Prubr_73810 [BCJ70360.1]
CBM5+CBM12+GH19 (1): Prubr_20030 [BCJ64982.1]
CBM6 (2): Prubr_07520 [BCJ63731.1]; Prubr_70150 [BCJ69994.1]
CBM6+CBM13 (1): Prubr_07250 [BCJ63704.1]
CBM6+CBM91+CBM91 (1): Prubr_40910 [BCJ67070.1]
CBM6+GH3 (1): Prubr_55990 [BCJ68578.1]
CBM13 (6): Prubr_69060 [BCJ69885.1]; Prubr_06860 [BCJ63665.1]; Prubr_42200 [BCJ67199.1]; Prubr_07240 [BCJ63703.1]; Prubr_26280 (fragment) [BCJ65607.1]; Prubr_60990 [BCJ69078.1]
CBM13+CE8 (1): Prubr_52980 (fragment) [BCJ68277.1]
CBM13+GH43 (1): Prubr_17240 (fragment) [BCJ64703.1]
CBM13+GH62 (1): Prubr_65570 (AbfA) [BCJ69536.1]
CBM13+PL1 (1): Prubr_52990 [BCJ68278.1]
CBM13+PL3 (1): Prubr_59860 [BCJ68965.1]
CBM25+CBM25+GH13 (1): Prubr_37240 (fragment) [BCJ66703.1]
CBM32 (5): Prubr_43410 [BCJ67320.1]; Prubr_56980 [BCJ68677.1]; Prubr_45620 [BCJ67541.1]; Prubr_45630 [BCJ67542.1]; Prubr_58010 [BCJ68780.1]
CBM32+CBM32+CBM32 (1): Prubr_11000 (fragment) [BCJ64079.1]
CBM32+CBM32+CBM32+GH16 (1): Prubr_56990 [BCJ68678.1]
CBM32+CBM32+CBM32+GH87 (1): Prubr_58210 [BCJ68800.1]
CBM32+CBM32+GH16+GH158+CBM32 (1): Prubr_58090 (fragment) [BCJ68788.1]
CBM32+CBM32+GH55 (1): Prubr_58030 [BCJ68782.1]
CBM32+GH87 (1): Prubr_11010 (fragment) [BCJ64080.1]
CBM35 (1): Prubr_73490 [BCJ70328.1]
CBM48+GH13 (3): Prubr_69290 (GlgX) [BCJ69908.1]; Prubr_69270 [BCJ69906.1]; Prubr_69310 (GlgB) [BCJ69910.1]
CBM50 (3): Prubr_22960 [BCJ65275.1]; Prubr_26710 [BCJ65650.1]; Prubr_00220 [BCJ63001.1]
CBM51 (1): Prubr_70500 [BCJ70029.1]
CBM63 (1): Prubr_12110 [BCJ64190.1]
CBM66+PL1 (6): Prubr_30600 [BCJ66039.1]; Prubr_13010 [BCJ64280.1]; Prubr_19160 [BCJ64895.1]; Prubr_69520 [BCJ69931.1]; Prubr_13020 [BCJ64281.1]; Prubr_13030 [BCJ64282.1]
CBM66+PL3 (1): Prubr_55380 [BCJ68517.1]
CBM66+PL9 (1): Prubr_55390 [BCJ68518.1]
CBMnc (2): Prubr_71180 [BCJ70097.1]; Prubr_42320 [BCJ67211.1]